Peptidoglycan biosynthesis in Marinomonas alcarazii

Class: Cell wall biogenesis. Proteins placed by automatic annotation (unreviewed entries).

Member: D-alanine--D-alanine ligase (EC 6.3.2.4). Genes: ddl (DFP75_101497, A0A318V9I6)
  2 D-alanine + ATP = D-alanyl-D-alanine + ADP + phosphate + H(+) [RHEA:11224]
Member: UDP-N-acetylmuramate dehydrogenase (EC 1.3.1.98). Genes: murB (DFP75_101816, A0A318VAQ6)
  UDP-N-acetyl-alpha-D-muramate + NADP(+) = UDP-N-acetyl-3-O-(1-carboxyvinyl)-alpha-D-glucosamine + NADPH + H(+) [RHEA:12248]
Member: glutamate racemase (EC 5.1.1.3). Genes: murI (DFP75_101817, A0A318VBD3)
  L-glutamate = D-glutamate [RHEA:12813]
Member: UDP-N-acetylmuramoyl-L-alanine--D-glutamate ligase (EC 6.3.2.9). Genes: murD (DFP75_101493, A0A318V9X5)
  UDP-N-acetyl-alpha-D-muramoyl-L-alanine + D-glutamate + ATP = UDP-N-acetyl-alpha-D-muramoyl-L-alanyl-D-glutamate + ADP + phosphate + H(+) [RHEA:16429]
Member: UDP-N-acetylglucosamine 1-carboxyvinyltransferase (EC 2.5.1.7). Genes: murA (DFP75_10270, A0A318V598)
  phosphoenolpyruvate + UDP-N-acetyl-alpha-D-glucosamine = UDP-N-acetyl-3-O-(1-carboxyvinyl)-alpha-D-glucosamine + phosphate [RHEA:18681]
Member: UDP-N-acetylmuramate--L-alanine ligase (EC 6.3.2.8). Genes: murC (DFP75_101496, A0A318V981)
  UDP-N-acetyl-alpha-D-muramate + L-alanine + ATP = UDP-N-acetyl-alpha-D-muramoyl-L-alanine + ADP + phosphate + H(+) [RHEA:23372]
Member: UDP-N-acetylmuramoyl-L-alanyl-D-glutamate--2,6-diaminopimelate ligase (EC 6.3.2.13). Genes: murE (DFP75_101490, A0A318V762)
  UDP-N-acetyl-alpha-D-muramoyl-L-alanyl-D-glutamate + meso-2,6-diaminopimelate + ATP = UDP-N-acetyl-alpha-D-muramoyl-L-alanyl-gamma-D-glutamyl-meso-2,6-diaminopimelate + ADP + phosphate + H(+) [RHEA:23676]
Member: peptidoglycan glycosyltransferase (EC 2.4.99.28). Genes: DFP75_11116 (A0A318UT82), DFP75_108110 (A0A318UVZ0), mtgA (DFP75_10323, A0A318V319), mrdB (DFP75_101298, A0A318V874), ftsW (DFP75_101494, A0A318VAB9)
  [GlcNAc-(1->4)-Mur2Ac(oyl-L-Ala-gamma-D-Glu-L-Lys-D-Ala-D-Ala)](n)-di-trans,octa-cis-undecaprenyl diphosphate + beta-D-GlcNAc-(1->4)-Mur2Ac(oyl-L-Ala-gamma-D-Glu-L-Lys-D-Ala-D-Ala)-di-trans,octa-cis-undecaprenyl diphosphate = [GlcNAc-(1->4)-Mur2Ac(oyl-L-Ala-gamma-D-Glu-L-Lys-D-Ala-D-Ala)](n+1)-di-trans,octa-cis-undecaprenyl diphosphate + di-trans,octa-cis-undecaprenyl diphosphate + H(+) [RHEA:23708]
Member: UDP-N-acetylmuramoyl-tripeptide--D-alanyl-D-alanine ligase (EC 6.3.2.10). Genes: murF (DFP75_101491, A0A318VDL8)
  D-alanyl-D-alanine + UDP-N-acetyl-alpha-D-muramoyl-L-alanyl-gamma-D-glutamyl-meso-2,6-diaminopimelate + ATP = UDP-N-acetyl-alpha-D-muramoyl-L-alanyl-gamma-D-glutamyl-meso-2,6-diaminopimeloyl-D-alanyl-D-alanine + ADP + phosphate + H(+) [RHEA:28374]
Member: phospho-N-acetylmuramoyl-pentapeptide-transferase (EC 2.7.8.13). Genes: mraY (DFP75_101492, A0A318V6T0)
  UDP-N-acetyl-alpha-D-muramoyl-L-alanyl-gamma-D-glutamyl-meso-2,6-diaminopimeloyl-D-alanyl-D-alanine + di-trans,octa-cis-undecaprenyl phosphate = di-trans,octa-cis-undecaprenyl diphospho-N-acetyl-alpha-D-muramoyl-L-alanyl-D-glutamyl-meso-2,6-diaminopimeloyl-D-alanyl-D-alanine + UMP [RHEA:28386]
Member: undecaprenyldiphospho-muramoylpentapeptide beta-N-acetylglucosaminyltransferase (EC 2.4.1.227). Genes: murG (DFP75_101495, A0A318VL90)
  di-trans,octa-cis-undecaprenyl diphospho-N-acetyl-alpha-D-muramoyl-L-alanyl-D-glutamyl-meso-2,6-diaminopimeloyl-D-alanyl-D-alanine + UDP-N-acetyl-alpha-D-glucosamine = di-trans,octa-cis-undecaprenyl diphospho-[N-acetyl-alpha-D-glucosaminyl-(1->4)]-N-acetyl-alpha-D-muramoyl-L-alanyl-D-glutamyl-meso-2,6-diaminopimeloyl-D-alanyl-D-alanine + UDP + H(+) [RHEA:31227]
Other members. Genes: murJ (DFP75_11373, A0A318URV6), DFP75_10297 (A0A318V5Q6), DFP75_101301 (A0A318V626), mrdA (DFP75_101297, A0A318V644), ftsI (DFP75_101489, A0A318V8R3)
